L-proline biosynthesis in Pararhodospirillum photometricum DSM 122

Class: Amino-acid biosynthesis. Proteins placed by automatic annotation (unreviewed entries).

Sub-pathway: L-glutamate 5-semialdehyde from L-glutamate
Step 1 of 2: glutamate 5-kinase (EC 2.7.2.11). Genes: proB (RSPPHO_01892, H6SKK3)
  L-glutamate + ATP = L-glutamyl 5-phosphate + ADP [RHEA:14877]
Step 2 of 2: glutamate-5-semialdehyde dehydrogenase (EC 1.2.1.41). Genes: proA (RSPPHO_01893, H6SKK4)
  L-glutamate 5-semialdehyde + phosphate + NADP(+) = L-glutamyl 5-phosphate + NADPH + H(+) [RHEA:19541]

Sub-pathway: L-proline from L-glutamate 5-semialdehyde
Step 1 of 1: pyrroline-5-carboxylate reductase (EC 1.5.1.2). Genes: proC (RSPPHO_03104, H6SR08)
  L-proline + NAD(+) = (S)-1-pyrroline-5-carboxylate + NADH + 2 H(+) [RHEA:14105]
  L-proline + NADP(+) = (S)-1-pyrroline-5-carboxylate + NADPH + 2 H(+) [RHEA:14109]
